MapMan bin: Cell wall organisation > pectin > rhamnogalacturonan I > biosynthesis > 1,5-alpha-arabinosyltransferase
Species: Tarenaya hassleriana
Database: MapMan bin assignment (PLAZA 5.0)
Identifier: 21.3.2.1.2
Parent bin: Cell wall organisation > pectin > rhamnogalacturonan I > biosynthesis

Genes assigned to this bin (3):
- THA.LOC104798555
- THA.LOC104811596
- THA.LOC104814357
